L-phenylalanine degradation in Legionella donaldsonii

Class: Amino-acid degradation. Proteins placed by automatic annotation (unreviewed entries).

Sub-pathway: acetoacetate and fumarate from L-phenylalanine
Step 1 of 6: phenylalanine 4-monooxygenase (EC 1.14.16.1). Genes: phhA (NCTC13292_00845, A0A378J0L4)
  (6R)-L-erythro-5,6,7,8-tetrahydrobiopterin + L-phenylalanine + O2 = (4aS,6R)-4a-hydroxy-L-erythro-5,6,7,8-tetrahydrobiopterin + L-tyrosine [RHEA:20273]
